Carbohydrate metabolism > plastidial glycolysis > enolase
Setaria viridis, MapMan bin assignment (PLAZA 5.0)

Identifier: 3.12.7
Parent bin: Carbohydrate metabolism > plastidial glycolysis

Genes assigned to this bin (1):
- LOC117841984 (enolase 1, chloroplastic)
